L-alanine degradation II (to D-lactate) in Pleurocladia lacustris
Subsystem of phaeogem Pleurocladia lacustris, a genome-scale metabolic model of Pleurocladia lacustris. It holds 3 reactions and 8 genes.

1. D-lactate dehydrogenase (DLACTDEHYDROGNAD-RXN)
   (R)-lactate + NAD+ <-> pyruvate + NADH + H+  (cytosol)
   Genes: (P_lacustris_contig121_1576_1) or (P_lacustris_contig14_2783_1) or (P_lacustris_contig121_1576_1 and P_lacustris_contig121_1575_1) or (P_lacustris_contig121_1575_1)

2. L-Alanine:2-oxoglutarate aminotransferase (ALANINE-AMINOTRANSFERASE-RXN)
   2-oxoglutarate + L-alanine <-> L-glutamate + pyruvate  (cytosol)
   Genes: (P_lacustris_contig701_13648_1) or (P_lacustris_contig2198_6475_1)

3. L-Glutamate:NAD+ oxidoreductase (deaminating) (GLUTAMATE-DEHYDROGENASE-RXN)
   H2O + L-glutamate + NAD+ <-> 2-oxoglutarate + ammonium + NADH + H+  (cytosol)
   Genes: (P_lacustris_contig530_11728_1) or (P_lacustris_contig414_10201_1) or (P_lacustris_contig414_10201_1 and P_lacustris_contig530_11728_1) or (P_lacustris_contig976_16073_1)

Genes: P_lacustris_contig701_13648_1, P_lacustris_contig2198_6475_1, P_lacustris_contig121_1576_1, P_lacustris_contig14_2783_1, P_lacustris_contig121_1575_1, P_lacustris_contig530_11728_1, P_lacustris_contig414_10201_1, P_lacustris_contig976_16073_1